Pentose and glucuronate interconversion in Histidinibacterium aquaticum

Class: Carbohydrate metabolism. Proteins placed by automatic annotation (unreviewed entries).

Member: mannonate dehydratase (EC 4.2.1.8). Genes: uxuA (F3S47_09145, A0A5J5GPA0)
  D-mannonate = 2-dehydro-3-deoxy-D-gluconate + H2O [RHEA:20097]
Member: glucuronate isomerase (EC 5.3.1.12). Genes: uxaC (F3S47_09185, A0A5J5GPE2)
  aldehydo-D-galacturonate = keto-D-tagaturonate [RHEA:27702]
  D-glucuronate = D-fructuronate [RHEA:13049]
